FoF1-type ATP synthase in Flavihumibacter rivuli IMCC34838

Genome GCF_018595685.2 (Bacteroidota); 8 of 12 orthologous groups present.

- AtpA, FoF1-type ATP synthase, alpha subunit (COG0056; EC 7.1.2.2): KJS94_RS17080 (WP_214449232.1, 525 aa)
- AtpD, FoF1-type ATP synthase, beta subunit (COG0055; EC 7.1.2.2): KJS94_RS17850 (WP_214446651.1, 499 aa)
- AtpG, FoF1-type ATP synthase, gamma subunit (COG0224; EC 7.1.2.2): KJS94_RS00245 (WP_214446762.1, 293 aa)
- AtpH, FoF1-type ATP synthase, delta subunit (COG0712; EC 7.1.2.2): KJS94_RS17075 (WP_214449233.1, 187 aa)
- AtpC, FoF1-type ATP synthase, epsilon subunit (COG0355; EC 7.1.2.2): KJS94_RS17855 (WP_214446652.1, 89 aa)
- AtpB, FoF1-type ATP synthase, membrane subunit a (COG0356; EC 7.1.2.2): KJS94_RS17060 (WP_214449236.1, 370 aa)
- AtpF, FoF1-type ATP synthase, membrane subunit b or b' (COG0711; EC 7.1.2.2): KJS94_RS17070 (WP_214449234.1, 166 aa)
- AtpE, FoF1-type ATP synthase, membrane subunit c/Archaeal/vacuolar-type H+-ATPase, subunit K (COG0636; EC 7.1.2.2): KJS94_RS17065 (WP_214449235.1, 82 aa)
Not found in this genome: AtpI (COG3312), AtpZ (COG5336), Atp1 (COG5756), AtpR (COG5757)
